Organism: Halalkalibacter krulwichiae AM31D, genome GCF_002109385.1 (Bacilli); 10 of 16 orthologous groups of one pathway present.

- RpoA, DNA-directed RNA polymerase, alpha subunit/40 kD subunit (COG0202): BkAM31D_RS00820 (WP_066159624.1, 314 aa)
- RpoB, DNA-directed RNA polymerase, beta subunit/140 kD subunit (COG0085): BkAM31D_RS00635 (WP_066159537.1, 1180 aa)
- RpoC, DNA-directed RNA polymerase, beta' subunit/160 kD subunit (COG0086): BkAM31D_RS00640 (WP_066159540.1, 1208 aa)
- RpoD, DNA-directed RNA polymerase, sigma subunit (sigma70/sigma32) (COG0568): BkAM31D_RS05010 (WP_066155391.1, 372 aa)
- RpoE, DNA-directed RNA polymerase specialized sigma subunit, sigma24 family (COG1595): BkAM31D_RS00590 (WP_066159515.1, 218 aa), BkAM31D_RS00985 (WP_066159283.1, 187 aa), BkAM31D_RS06725 (WP_066154509.1, 174 aa), BkAM31D_RS11750 (WP_066149308.1, 176 aa), BkAM31D_RS15315 (WP_066159194.1, 124 aa), BkAM31D_RS15320 (WP_066159192.1, 60 aa), BkAM31D_RS16660 (WP_066153157.1, 180 aa), BkAM31D_RS20390 (WP_066157214.1, 174 aa), BkAM31D_RS20470 (WP_066157273.1, 180 aa), BkAM31D_RS21935 (WP_257391613.1, 167 aa)
- RpoE, DNA-directed RNA polymerase, delta subunit (COG3343): BkAM31D_RS22660 (WP_066155000.1, 176 aa)
- RpoEps, DNA-dependent RNA polymerase auxiliary subunit epsilon (COG5503): BkAM31D_RS14375 (WP_066150759.1, 69 aa)
- RpoN, DNA-directed RNA polymerase specialized sigma subunit, sigma54 homolog (COG1508): BkAM31D_RS18840 (WP_066156773.1, 437 aa)
- RpoZ, DNA-directed RNA polymerase, subunit K/omega (COG1758): BkAM31D_RS13775 (WP_066150366.1, 73 aa)
- FliA, DNA-directed RNA polymerase specialized sigma subunit (COG1191): BkAM31D_RS06175 (WP_066154244.1, 236 aa), BkAM31D_RS07675 (WP_169801095.1, 168 aa), BkAM31D_RS13390 (WP_066150170.1, 257 aa)
Not found in this genome: RpoF (COG1460), RPB5 (COG2012), RPB7 (COG1095), RPB9 (COG1594), RPB11 (COG1761), RPC10 (COG1996)

Pathway or system: RNA polymerase.
